Virion - Ebolavirus, Lyssavirus and Morbillivirus - Sorex fumeus (smoky shrew)
KEGG pathway sfum03265
Organism: Sorex fumeus (smoky shrew) (Eukaryotes > Animals > Mammals > Eulipotyphla)
The steps and any description are KEGG's general ones. This genome's genes are matched to them by orthology.
Class: Genetic Information Processing > Information processing in viruses

[Genes]
* NGFR (130035408): tumor necrosis factor receptor superfamily member 16 [K02583]
* CHRNA1 (130019809): nicotinic acetylcholine receptor alpha-1 [K04803]
* NCAM1 (130016948): (RefSeq) neural cell adhesion molecule 1 [K06491]
* NCAM2 (130018506): (RefSeq) neural cell adhesion molecule 2 isoform X1 [K06491]
* SLAMF1 (130045083): signaling lymphocytic activation molecule family member 1 [K06536]
* 130022427: CD209 antigen-like protein E isoform X1 [K06563]
* 130022431: CD209 antigen-like protein E [K06563]
* 130022470: CD209 antigen-like protein C [K06563]
* 130022471: CD209 antigen-like protein C [K06563]
* 130022472: CD209 antigen-like protein C [K06563]
* 130022473: CD209 antigen-like protein C [K06563]
* 130022475: CD209 antigen-like protein 2 [K06563]
* 130022476: CD209 antigen-like protein 2 [K06563]
* 130022477: CD209 antigen-like protein 2 [K06563]
* NECTIN4 (130045116): poliovirus receptor-related 4 [K06593]
* 130024386: asialoglycoprotein receptor 1 [K10063]
* FCGR2B (130045048): (RefSeq) low affinity immunoglobulin gamma Fc region receptor II-b isoform X1 [K12560]
